Organism: Acer truncatum
Source: MapMan bin assignment (PLAZA 5.0)

Transsulfuration pathway (2):
Atru.chr1.1491, Atru.chr8.312

L-homocysteine S-methyltransferase activities (5):
Atru.chr2.1465, Atru.chr3.3018, Atru.chr3.3021, Atru.chr3.521, Atru.chr5.2554

S-methylmethionine cycle (5):
Atru.chr4.2412 Atru.chr5.1490 Atru.chr11.1252 Atru.chr4.2389 Atru.chr6.195

Salvage pathway (9):
Atru.chr2.2483, Atru.ctg752_3.3, Atru.chr7.1725, Atru.chr4.2370, Atru.chr4.2395, Atru.chr5.2510, Atru.chr4.2371, Atru.chr4.2394, Atru.chr5.3210

MapMan bin: Amino acid metabolism > biosynthesis > aspartate family > aspartate-derived amino acids > methionine
Identifier: 4.1.2.2.6
Parent bin: Amino acid metabolism > biosynthesis > aspartate family > aspartate-derived amino acids
Child terms with annotated genes: Amino acid metabolism > biosynthesis > aspartate family > aspartate-derived amino acids > methionine > transsulfuration pathway (2); Amino acid metabolism > biosynthesis > aspartate family > aspartate-derived amino acids > methionine > L-homocysteine S-methyltransferase activities (5); Amino acid metabolism > biosynthesis > aspartate family > aspartate-derived amino acids > methionine > S-methylmethionine cycle (5); Amino acid metabolism > biosynthesis > aspartate family > aspartate-derived amino acids > methionine > salvage pathway (9)
